Glutathione biosynthesis in Medicago sativa

Class: Sulfur metabolism. Proteins placed by automatic annotation (unreviewed entries).

Other members. Genes: hgs (A0JKH9), gs (A0JKI0)
